Fluorobenzoate degradation in Glycine max
Subsystem of Path2Models BMID000000141055, a genome-scale metabolic model of Glycine max. It holds 1 reaction and 2 genes.
The model assigns no subsystems; reactions are grouped by the KEGG pathway of their KEGG reaction, so a group may be only a fragment of its pathway. Arrows are two-way because the pipeline did not curate directions.

1. 4-fluoromuconolactone lactonohydrolase, EC 3.1.1.45
   H2O + 4-Fluoromuconolactone <=> 2 H(+) + maleylacetate + fluoride  (intracellular)
   Genes: LOC100790249 or LOC100799250